Organism: Nonomuraea endophytica. Proteins placed by automatic annotation (unreviewed entries).

Member. Genes: HNR40_003221 (A0A7W8A1B7)
  a CDP-1,2-diacyl-sn-glycerol + 1D-myo-inositol 3-phosphate = a 1,2-diacyl-sn-glycero-3-phospho-(1D-myo-inositol-3-phosphate) + CMP + H(+) [RHEA:60504]
  1,2-di-(9Z-octadecenoyl)-sn-glycero-3-cytidine-5'-diphosphate + 1D-myo-inositol 3-phosphate = 1,2-di-(9Z-octadecenoyl)-sn-glycero-3-phospho-(1D-myo-inositol-3-phosphate) + CMP + H(+) [RHEA:61216]

Pathway: phosphatidylinositol phosphate biosynthesis (phospholipid metabolism) in Nonomuraea endophytica.
